Organism: Malus domestica
Source: MapMan bin assignment (PLAZA 5.0)

Genes assigned to this bin (2):
- MD17G1164400
- MD09G1178600

MapMan bin: Phytohormone action > jasmonic acid > perception and signal transduction > receptor complex > component JAZ
Identifier: 11.7.2.1.2
Parent bin: Phytohormone action > jasmonic acid > perception and signal transduction > receptor complex
